Organism: Mycobacterium seoulense. Proteins placed by automatic annotation (unreviewed entries).

Sub-pathway: 1,4-dihydroxy-2-naphthoate from chorismate
Step 2 of 7: 2-succinyl-5-enolpyruvyl-6-hydroxy-3-cyclohexene-1-carboxylic-acid synthase (EC 2.2.1.9). Genes: menD (MSEO_47000, A0A7I7P5P8)
  isochorismate + 2-oxoglutarate + H(+) = 5-enolpyruvoyl-6-hydroxy-2-succinyl-cyclohex-3-ene-1-carboxylate + CO2 [RHEA:25593]
Step 4 of 7: o-succinylbenzoate synthase (EC 4.2.1.113). Genes: menC (MSEO_46980, A0A7I7P682)
  (1R,6R)-6-hydroxy-2-succinyl-cyclohexa-2,4-diene-1-carboxylate = 2-succinylbenzoate + H2O [RHEA:10196]
Step 6 of 7: 1,4-dihydroxy-2-naphthoyl-CoA synthase (EC 4.1.3.36). Genes: menB (MSEO_46920, A0A7I7P5N6)
  2-succinylbenzoyl-CoA + H(+) = 1,4-dihydroxy-2-naphthoyl-CoA + H2O [RHEA:26562]

Pathway: 1,4-dihydroxy-2-naphthoate biosynthesis (quinol/quinone metabolism) in Mycobacterium seoulense.
